Amino acids and related molecules in Chitinivibrio alkaliphilus ACht1
Subsystem of EMBL GEMs Chitinivibrio alkaliphilus ACht1, a genome-scale metabolic model of Chitinivibrio alkaliphilus ACht1. It holds 9 reactions and 6 genes.
The model file names no subsystems; reactions are grouped by the subsystem or pathway that their identifiers have in BiGG, VMH, KEGG or MetaCyc, so a group may be only a fragment of its pathway.

1. Imidazole glycerol 3 phosphate synthase, EC 2.4.2.-, 4.1.3.-, 4.3.2.
   L-Glutamine + 5-[(5-phospho-1-deoxyribulos-1-ylamino)methylideneamino]-1-(5-phosphoribosyl)imidazole-4-carboxamide => 5-Amino-1-(5-Phospho-D-ribosyl)imidazole-4-carboxamide + D-erythro-1-(Imidazol-4-yl)glycerol 3-phosphate + L-Glutamate + 2 H+  (cytosol)
   Genes: WP_022637846.1

2. Imidazoleglycerol phosphate dehydratase, EC 4.2.1.19
   D-erythro-1-(Imidazol-4-yl)glycerol 3-phosphate + H+ => H2O + 3-(Imidazol-4-yl)-2-oxopropyl phosphate  (cytosol)
   Genes: WP_022636510.1

3. Ornithine transacetylase, EC 2.3.1.35
   N2-Acetyl-L-ornithine + L-Glutamate <=> N-Acetyl-L-glutamate + L Ornithine  (cytosol)
   Genes: WP_081697997.1

4. Ornithine carbamoyltransferase, EC 2.1.3.3
   Carbamoyl phosphate + L Ornithine <=> L-Citrulline + H+ + Phosphate  (cytosol)
   Genes: WP_022636992.1

5. 5 deoxyribos 5 ylhomocysteinase, EC 4.4.1.21
   H2O + S-Ribosyl-L-homocysteine => L-Homocysteine + D-Ribose  (cytosol)

6. Tryptophanase  L cysteine, EC 4.4.1.1, 4.4.1.28, 4.4.1.8
   L-Cysteine + H2O => H+ + Hydrogen sulfide + Ammonium + Pyruvate  (cytosol)
   Genes: WP_022636496.1

7. 2 keto 4 methylthiobutyrate transamination
   L-Aspartate + 2-keto-4-methylthiobutyrate => L-Methionine + Oxaloacetate  (cytosol)

8. L methionine S oxide reductase  H2O2
   Hydrogen peroxide + L-Methionine => H2O + L Methionine S oxide  (cytosol)
   Genes: WP_022637707.1

9. L methionine S oxide reductase  trdrd, EC 1.8.4.13, 1.8.4.14
   Reduced thioredoxin + L Methionine S oxide => H2O + L-Methionine + Oxidized thioredoxin  (cytosol)
   Genes: WP_022637707.1